Primary bile acid biosynthesis - Dryobates pubescens (Downy woodpecker)
KEGG pathway dpub00120
Organism: Dryobates pubescens (Downy woodpecker) (Eukaryotes > Animals > Birds > other Telluraves)
Derived from the reference map by orthology, which does not show that the pathway is active here.
Class: Metabolism > Lipid metabolism

## beta-Oxidation, peroxisome, tri/dihydroxycholestanoyl-CoA => choloyl/chenodeoxycholoyl-CoA (module M00862, complete in this genome)
Step 1: (25S)-3alpha,7alpha,12alpha-Trihydroxy-5beta-cholestan-26-oyl-CoA => (24E)-3alpha,7alpha,12alpha-Trihydroxy-5beta-cholest-24-enoyl-CoA. (25S)-3alpha,7alpha,12alpha-Trihydroxy-5beta-cholestan-26-oyl-CoA + Acceptor <=> (24E)-3alpha,7alpha,12alpha-Trihydroxy-5beta-cholest-24-enoyl-CoA + Reduced acceptor (R08735, EC 1.17.99.3). Catalysed by 3alpha,7alpha,12alpha-trihydroxy-5beta-cholestanoyl-CoA 24-hydroxylase: ACOX2 (104305103).
Step 2: (24E)-3alpha,7alpha,12alpha-Trihydroxy-5beta-cholest-24-enoyl-CoA => (24R,25R)-3alpha,7alpha,12alpha,24-Tetrahydroxy-5beta-cholestanoyl-CoA. (24R,25R)-3alpha,7alpha,12alpha,24-Tetrahydroxy-5beta-cholestanoyl-CoA <=> (24E)-3alpha,7alpha,12alpha-Trihydroxy-5beta-cholest-24-enoyl-CoA + H2O (R04813, EC 4.2.1.107). Catalysed by (3R)-3-hydroxyacyl-CoA dehydrogenase / 3a,7a,12a-trihydroxy-5b-cholest-24-enoyl-CoA hydratase / enoyl-CoA hydratase 2: HSD17B4 (104304758).
Step 3: (24R,25R)-3alpha,7alpha,12alpha,24-Tetrahydroxy-5beta-cholestanoyl-CoA => 3alpha,7alpha,12alpha-Trihydroxy-5beta-24-oxocholestanoyl-CoA. (24R,25R)-3alpha,7alpha,12alpha,24-Tetrahydroxy-5beta-cholestanoyl-CoA + NAD+ <=> 3alpha,7alpha,12alpha-Trihydroxy-5beta-24-oxocholestanoyl-CoA + NADH + H+ (R04812, EC 1.1.1.-). Catalysed by (3R)-3-hydroxyacyl-CoA dehydrogenase / 3a,7a,12a-trihydroxy-5b-cholest-24-enoyl-CoA hydratase / enoyl-CoA hydratase 2: HSD17B4.
Step 4: 3alpha,7alpha,12alpha-Trihydroxy-5beta-24-oxocholestanoyl-CoA => Choloyl-CoA. Propanoyl-CoA + Choloyl-CoA <=> CoA + 3alpha,7alpha,12alpha-Trihydroxy-5beta-24-oxocholestanoyl-CoA (R03719, EC 2.3.1.176). Catalysed by sterol carrier protein 2: SCP2 (104307052).
Step 5: New starting compound: (25S)-3alpha,7alpha-Dihydroxy-5beta-cholestanoyl-CoA => (24E)-3alpha,7alpha-Dihydroxy-5beta-cholest-24-enoyl-CoA. (25S)-3alpha,7alpha-Dihydroxy-5beta-cholestanoyl-CoA + Acceptor <=> (24E)-3alpha,7alpha-Dihydroxy-5beta-cholest-24-enoyl-CoA + Reduced acceptor (R08740, EC 1.17.99.3). Catalysed by 3alpha,7alpha,12alpha-trihydroxy-5beta-cholestanoyl-CoA 24-hydroxylase: ACOX2.
Step 6: (24E)-3alpha,7alpha-Dihydroxy-5beta-cholest-24-enoyl-CoA => (24R,25R)-3alpha,7alpha,24-Trihydroxy-5beta-cholestanoyl-CoA. (24E)-3alpha,7alpha-Dihydroxy-5beta-cholest-24-enoyl-CoA + H2O <=> (24R,25R)-3alpha,7alpha,24-Trihydroxy-5beta-cholestanoyl-CoA (R04809, EC 4.2.1.107). Catalysed by (3R)-3-hydroxyacyl-CoA dehydrogenase / 3a,7a,12a-trihydroxy-5b-cholest-24-enoyl-CoA hydratase / enoyl-CoA hydratase 2: HSD17B4.
Step 7: (24R,25R)-3alpha,7alpha,24-Trihydroxy-5beta-cholestanoyl-CoA => 3alpha,7alpha-Dihydroxy-5beta-24-oxocholestanoyl-CoA. (24R,25R)-3alpha,7alpha,24-Trihydroxy-5beta-cholestanoyl-CoA + NAD+ <=> 3alpha,7alpha-Dihydroxy-5beta-24-oxocholestanoyl-CoA + NADH + H+ (R04810, EC 1.1.1.-). Catalysed by (3R)-3-hydroxyacyl-CoA dehydrogenase / 3a,7a,12a-trihydroxy-5b-cholest-24-enoyl-CoA hydratase / enoyl-CoA hydratase 2: HSD17B4.
Step 8: 3alpha,7alpha-Dihydroxy-5beta-24-oxocholestanoyl-CoA => Chenodeoxycholoyl-CoA. Propanoyl-CoA + Chenodeoxycholoyl-CoA <=> CoA + 3alpha,7alpha-Dihydroxy-5beta-24-oxocholestanoyl-CoA (R04811, EC 2.3.1.176). Catalysed by sterol carrier protein 2: SCP2.

## Bile acid biosynthesis, cholesterol => cholate/chenodeoxycholate (module M00104, partly present)
Step 1: Cholesterol => 7alpha-Hydroxycholesterol. Cholesterol + Oxygen + [Reduced NADPH---hemoprotein reductase] <=> 7alpha-Hydroxycholesterol + [Oxidized NADPH---hemoprotein reductase] + H2O (R01463, EC 1.14.14.23). Catalysed by cholesterol 7alpha-monooxygenase: 104303479.
Step 2: 7alpha-Hydroxycholesterol => 7alpha-Hydroxycholest-4-en-3-one. 7alpha-Hydroxycholesterol + NAD+ <=> 7alpha-Hydroxycholest-4-en-3-one + NADH + H+ (R04263, EC 1.1.1.181). Catalysed by cholest-5-ene-3beta,7alpha-diol 3beta-dehydrogenase: HSD3B7 (104309405).
Step 3: 7alpha-Hydroxycholest-4-en-3-one => 4-Cholesten-7alpha,12alpha-diol-3-one. 7alpha-Hydroxycholest-4-en-3-one + [Reduced NADPH---hemoprotein reductase] + Oxygen <=> 4-Cholesten-7alpha,12alpha-diol-3-one + [Oxidized NADPH---hemoprotein reductase] + H2O (R04826, EC 1.14.14.139). Catalysed by sterol 12-alpha-hydroxylase: 104298110.
Step 4: 4-Cholesten-7alpha,12alpha-diol-3-one => 7alpha,12alpha-Dihydroxy-5beta-cholestan-3-one. 7alpha,12alpha-Dihydroxy-5beta-cholestan-3-one + NADP+ <=> 4-Cholesten-7alpha,12alpha-diol-3-one + NADPH + H+ (R04823, EC 1.3.1.3). Catalysed by 3-oxo-5-beta-steroid 4-dehydrogenase: AKR1D1 (104296550).
Step 5: 7alpha,12alpha-Dihydroxy-5beta-cholestan-3-one => 3alpha,7alpha,12alpha-Trihydroxy-5beta-cholestane. Reaction R04824 or R04825. No gene is listed for this step.
Step 6: 3alpha,7alpha,12alpha-Trihydroxy-5beta-cholestane => 3alpha,7alpha,12alpha,26-Tetrahydroxy-5beta-cholestane. Reaction R04807. No gene is listed for this step.
Step 7: 3alpha,7alpha,12alpha,26-Tetrahydroxy-5beta-cholestane => 3alpha,7alpha,12alpha-Trihydroxy-5beta-cholestan-26-al. Reaction R08759. No gene is listed for this step.
Step 8: 3alpha,7alpha,12alpha-Trihydroxy-5beta-cholestan-26-al => 3alpha,7alpha,12alpha-Trihydroxy-5beta-cholestanoate. Reaction R08761. No gene is listed for this step.
Step 9: 3alpha,7alpha,12alpha-Trihydroxy-5beta-cholestanoate => (25R)-3alpha,7alpha,12alpha-Trihydroxy-5beta-cholestan-26-oyl-CoA. Reaction R08733. No gene is listed for this step.
Step 10: (25R)-3alpha,7alpha,12alpha-Trihydroxy-5beta-cholestan-26-oyl-CoA <=> (25S)-3alpha,7alpha,12alpha-Trihydroxy-5beta-cholestan-26-oyl-CoA (R08734, EC 5.1.99.4). Catalysed by alpha-methylacyl-CoA racemase: AMACR (104303498).
Step 11: (25S)-3alpha,7alpha,12alpha-Trihydroxy-5beta-cholestan-26-oyl-CoA => (24E)-3alpha,7alpha,12alpha-Trihydroxy-5beta-cholest-24-enoyl-CoA. Reaction R08735 (ACOX2), as in step 1 of module M00862.
Step 12: (24E)-3alpha,7alpha,12alpha-Trihydroxy-5beta-cholest-24-enoyl-CoA => (24R,25R)-3alpha,7alpha,12alpha,24-Tetrahydroxy-5beta-cholestanoyl-CoA. Reaction R04813 (HSD17B4), as in step 2 of module M00862.
Step 13: (24R,25R)-3alpha,7alpha,12alpha,24-Tetrahydroxy-5beta-cholestanoyl-CoA => 3alpha,7alpha,12alpha-Trihydroxy-5beta-24-oxocholestanoyl-CoA. Reaction R04812 (HSD17B4), as in step 3 of module M00862.
Step 14: 3alpha,7alpha,12alpha-Trihydroxy-5beta-24-oxocholestanoyl-CoA => Choloyl-CoA. Reaction R03719 (SCP2), as in step 4 of module M00862.
Step 15: Choloyl-CoA => Cholic acid. Choloyl-CoA + H2O <=> Cholic acid + CoA (R07296, EC 3.1.2.27). Catalysed by bile acid-CoA:amino acid N-acyltransferase: BAAT (104296264); acyl-CoA thioesterase 8: ACOT8 (104301469), 104303686.
Step 16: From the product of step 2: 7alpha-Hydroxycholest-4-en-3-one => 7alpha-Hydroxy-5beta-cholestan-3-one. 7alpha-Hydroxy-5beta-cholestan-3-one + NADP+ <=> 7alpha-Hydroxycholest-4-en-3-one + NADPH + H+ (R04817, EC 1.3.1.3). Catalysed by 3-oxo-5-beta-steroid 4-dehydrogenase: AKR1D1.
Step 17: 7alpha-Hydroxy-5beta-cholestan-3-one => 3alpha,7alpha-Dihydroxy-5beta-cholestane. Reaction R04818 or R04819. No gene is listed for this step.
Step 18: 3alpha,7alpha-Dihydroxy-5beta-cholestane => 3alpha,7alpha,26-Trihydroxy-5beta-cholestane. Reaction R04806. No gene is listed for this step.
Step 19: 3alpha,7alpha,26-Trihydroxy-5beta-cholestane => 3alpha,7alpha-Dihydroxy-5beta-cholestan-26-al. Reaction R08758. No gene is listed for this step.
Step 20: 3alpha,7alpha-Dihydroxy-5beta-cholestan-26-al => 3alpha,7alpha-Dihydroxy-5beta-cholestanate. Reaction R08760. No gene is listed for this step.
Step 21: 3alpha,7alpha-Dihydroxy-5beta-cholestanate => (25R)-3alpha,7alpha-Dihydroxy-5beta-cholestanoyl-CoA. Reaction R08738. No gene is listed for this step.
Step 22: (25R)-3alpha,7alpha-Dihydroxy-5beta-cholestanoyl-CoA <=> (25S)-3alpha,7alpha-Dihydroxy-5beta-cholestanoyl-CoA (R08739, EC 5.1.99.4). Catalysed by alpha-methylacyl-CoA racemase: AMACR.
Step 23: (25S)-3alpha,7alpha-Dihydroxy-5beta-cholestanoyl-CoA => (24E)-3alpha,7alpha-Dihydroxy-5beta-cholest-24-enoyl-CoA. Reaction R08740 (ACOX2), as in step 5 of module M00862.
Step 24: (24E)-3alpha,7alpha-Dihydroxy-5beta-cholest-24-enoyl-CoA => (24R,25R)-3alpha,7alpha,24-Trihydroxy-5beta-cholestanoyl-CoA. Reaction R04809 (HSD17B4), as in step 6 of module M00862.
Step 25: (24R,25R)-3alpha,7alpha,24-Trihydroxy-5beta-cholestanoyl-CoA => 3alpha,7alpha-Dihydroxy-5beta-24-oxocholestanoyl-CoA. Reaction R04810 (HSD17B4), as in step 7 of module M00862.
Step 26: 3alpha,7alpha-Dihydroxy-5beta-24-oxocholestanoyl-CoA => Chenodeoxycholoyl-CoA. Reaction R04811 (SCP2), as in step 8 of module M00862.
Step 27: Chenodeoxycholoyl-CoA => Chenodeoxycholate. Chenodeoxycholate + CoA <=> Chenodeoxycholoyl-CoA + H2O (R03974, EC 3.1.2.27). Catalysed by bile acid-CoA:amino acid N-acyltransferase: BAAT; acyl-CoA thioesterase 8: ACOT8, 104303686.

## Conjugated bile acid biosynthesis, cholate => taurocholate/glycocholate (module M00106, partly present)
Step 1: Cholic acid => Choloyl-CoA. Reaction R02794. No gene is listed for this step.
Step 2: Choloyl-CoA => Taurocholate. Choloyl-CoA + Taurine <=> CoA + Taurocholate (R03720, EC 2.3.1.65). Catalysed by bile acid-CoA:amino acid N-acyltransferase: BAAT.
Step 3: From the product of step 1: Choloyl-CoA => Glycocholate. Choloyl-CoA + Glycine <=> CoA + Glycocholate (R03718, EC 2.3.1.65). Catalysed by bile acid-CoA:amino acid N-acyltransferase: BAAT.

## Further reactions
* Cholesterol => Cerebrosterol. Cholesterol + [Reduced NADPH---hemoprotein reductase] + Oxygen <=> Cerebrosterol + [Oxidized NADPH---hemoprotein reductase] + H2O (R07207, EC 1.14.14.25). Catalysed by cholesterol 24-hydroxylase: 104304461.
* Cerebrosterol => (24S)-Cholest-5-ene-3beta,7alpha,24-triol. Cerebrosterol + [Reduced NADPH---hemoprotein reductase] + Oxygen <=> (24S)-Cholest-5-ene-3beta,7alpha,24-triol + [Oxidized NADPH---hemoprotein reductase] + H2O (R07208, EC 1.14.14.26). Catalysed by 24-hydroxycholesterol 7alpha-hydroxylase: 104304546.
* (24S)-Cholest-5-ene-3beta,7alpha,24-triol => 7alpha,24-Dihydroxy-4-cholesten-3-one. (24S)-Cholest-5-ene-3beta,7alpha,24-triol + NAD+ <=> 7alpha,24-Dihydroxy-4-cholesten-3-one + NADH + H+ (R08721, EC 1.1.1.181). Catalysed by cholest-5-ene-3beta,7alpha-diol 3beta-dehydrogenase: HSD3B7.
* Cholesterol => 25-Hydroxycholesterol. Cholesterol + Reduced acceptor + Oxygen <=> 25-Hydroxycholesterol + Acceptor + H2O (R07218, EC 1.14.99.38). Catalysed by cholesterol 25-hydroxylase: CH25H (104297730).
* 25-Hydroxycholesterol => Cholest-5-ene-3beta,7alpha,25-triol. 25-Hydroxycholesterol + [Reduced NADPH---hemoprotein reductase] + Oxygen <=> Cholest-5-ene-3beta,7alpha,25-triol + [Oxidized NADPH---hemoprotein reductase] + H2O (R07209, EC 1.14.14.29). Catalysed by 25/26-hydroxycholesterol 7alpha-hydroxylase: 104303507.
* Cholest-5-ene-3beta,7alpha,25-triol => 7alpha,25-Dihydroxy-4-cholesten-3-one. Cholest-5-ene-3beta,7alpha,25-triol + NAD+ <=> 7alpha,25-Dihydroxy-4-cholesten-3-one + NADH + H+ (R08723, EC 1.1.1.181). Catalysed by cholest-5-ene-3beta,7alpha-diol 3beta-dehydrogenase: HSD3B7.
* Cholest-5-ene-3beta,26-diol => 7alpha,27-Dihydroxycholesterol. Cholest-5-ene-3beta,26-diol + [Reduced NADPH---hemoprotein reductase] + Oxygen <=> 7alpha,27-Dihydroxycholesterol + [Oxidized NADPH---hemoprotein reductase] + H2O (R07372, EC 1.14.14.23, 1.14.14.29). Catalysed by cholesterol 7alpha-monooxygenase: 104303479; 25/26-hydroxycholesterol 7alpha-hydroxylase: 104303507.
* 7alpha,27-Dihydroxycholesterol => 7alpha,26-Dihydroxy-4-cholesten-3-one. 7alpha,27-Dihydroxycholesterol + NAD+ <=> 7alpha,26-Dihydroxy-4-cholesten-3-one + NADH + H+ (R08724, EC 1.1.1.181). Catalysed by cholest-5-ene-3beta,7alpha-diol 3beta-dehydrogenase: HSD3B7.
* 3beta-Hydroxy-5-cholestenoate => 3beta,7alpha-Dihydroxy-5-cholestenoate. 3beta-Hydroxy-5-cholestenoate + Oxygen + NADPH + H+ <=> 3beta,7alpha-Dihydroxy-5-cholestenoate + NADP+ + H2O (R08727, EC 1.14.14.29). Catalysed by 25/26-hydroxycholesterol 7alpha-hydroxylase: 104303507.
* 3beta,7alpha-Dihydroxy-5-cholestenoate => 7alpha-Hydroxy-3-oxo-4-cholestenoate. 3beta,7alpha-Dihydroxy-5-cholestenoate + NAD+ <=> 7alpha-Hydroxy-3-oxo-4-cholestenoate + NADH + H+ (R08728, EC 1.1.1.181). Catalysed by cholest-5-ene-3beta,7alpha-diol 3beta-dehydrogenase: HSD3B7.
* 3alpha,7alpha-Dihydroxy-5beta-cholestane => 3alpha,7alpha,12alpha-Trihydroxy-5beta-cholestane. 3alpha,7alpha-Dihydroxy-5beta-cholestane + [Reduced NADPH---hemoprotein reductase] + Oxygen <=> 3alpha,7alpha,12alpha-Trihydroxy-5beta-cholestane + [Oxidized NADPH---hemoprotein reductase] + H2O (R07204, EC 1.14.14.139). Catalysed by sterol 12-alpha-hydroxylase: 104298110.
* Glycine + Chenodeoxycholoyl-CoA => Glycochenodeoxycholate. Chenodeoxycholoyl-CoA + Glycine <=> Glycochenodeoxycholate + CoA (R08744, EC 2.3.1.65). Catalysed by bile acid-CoA:amino acid N-acyltransferase: BAAT.
* Taurine + Chenodeoxycholoyl-CoA => Taurochenodeoxycholate. Chenodeoxycholoyl-CoA + Taurine <=> Taurochenodeoxycholate + CoA (R08745, EC 2.3.1.65). Catalysed by bile acid-CoA:amino acid N-acyltransferase: BAAT.

## Modules complete in this genome
* beta-Oxidation, peroxisome, tri/dihydroxycholestanoyl-CoA => choloyl/chenodeoxycholoyl-CoA (M00862)
